Organism: Homo sapiens

Components:
- RNASE3 (Eosinophil cationic protein, UniProt P12724)
- BLK (Tyrosine-protein kinase Blk, UniProt P51451)
- SYCP3 (Synaptonemal complex protein 3, UniProt Q8IZU3)
- SPATA22 (Spermatogenesis-associated protein 22, UniProt Q8NHS9)
- GAD1 (Glutamate decarboxylase 1, UniProt Q99259)
- EPB41L4A (Band 4.1-like protein 4A, UniProt Q9HCS5)

hu.MAP: huMAP3_11440.1
Evidence: machine learning method evidence used in automatic assertion (ECO:0008004)

Complex: Predicted complex BLK-EPB41L4A-GAD1-RNASE3 and others
Complex Portal accession: CPX-12603